Organism: Colletotrichum graminicola M1.001. Proteins placed by automatic annotation (unreviewed entries).

Sub-pathway: sulfite from sulfate
Step 1 of 3: sulfate adenylyltransferase (EC 2.7.7.4); adenylyl-sulfate kinase (EC 2.7.1.25). Genes: MET3 (GLRG_04635, E3QF53)
  sulfate + ATP + H(+) = adenosine 5'-phosphosulfate + diphosphate [RHEA:18133]
  adenosine 5'-phosphosulfate + ATP = 3'-phosphoadenylyl sulfate + ADP + H(+) [RHEA:24152]
Step 2 of 3: adenylyl-sulfate kinase (EC 2.7.1.25). Genes: GLRG_04353 (E3QEY8)
  adenosine 5'-phosphosulfate + ATP = 3'-phosphoadenylyl sulfate + ADP + H(+) [RHEA:24152]

Pathway: hydrogen sulfide biosynthesis (sulfur metabolism) in Colletotrichum graminicola M1.001.
